Hexose metabolism in Nonomuraea dietziae

Class: Carbohydrate metabolism. Proteins placed by automatic annotation (unreviewed entries).

Other members. Genes: FHR33_007306 (A0A7W5V6E4)
